GMP biosynthesis in Lentzea tibetensis

Class: Purine metabolism. Proteins placed by automatic annotation (unreviewed entries).

Sub-pathway: GMP from XMP (L-Gln route)
Step 1 of 1: GMP synthase (glutamine-hydrolyzing) (EC 6.3.5.2). Genes: guaA (FKR81_39695, A0A563EHW6)
  XMP + L-glutamine + ATP + H2O = GMP + L-glutamate + AMP + diphosphate + 2 H(+) [RHEA:11680]
